Quorum sensing - Blautia argi
KEGG pathway blau02024
Organism: Blautia argi (Prokaryotes > Bacteria > Clostridia > Blautia)
The steps and any description are KEGG's general ones. This genome's genes are matched to them by orthology.
Class: Cellular Processes > Cellular community - prokaryotes

Interactions and regulation (reference wiring, genes placed by orthology)
* DQQ01_05405 [luxS] is linked to R-THMF (relation type not given).
* DQQ01_06435 [nisK]/DQQ01_06880 [nisK]/DQQ01_07055 [nisK] activates DQQ01_06440 [nisR]/DQQ01_06875 [nisR]/DQQ01_07050 [nisR] by phosphorylation.
* DQQ01_06440 [nisR]/DQQ01_06875 [nisR]/DQQ01_07050 [nisR] induces expression of DQQ01_06435 [nisK]/DQQ01_06880 [nisK]/DQQ01_07055 [nisK] and DQQ01_06440 [nisR]/DQQ01_06875 [nisR]/DQQ01_07050 [nisR].

Genes
* DQQ01_05405: S-ribosylhomocysteine lyase [K07173; EC 4.4.1.21]
* DQQ01_06155: 3-deoxy-7-phosphoheptulonate synthase [K01626; EC 2.5.1.54]
* DQQ01_00680: DNA-binding response regulator [K07667]
* DQQ01_03430: DNA-binding response regulator [K07667]
* DQQ01_13365: EamA-like transporter family protein [K09936]
* DQQ01_07710: hypothetical protein [K07813]
* DQQ01_06280: peptide ABC transporter substrate-binding protein [K15580]
* DQQ01_06285: ABC transporter permease [K15581]
* DQQ01_06290: ABC transporter permease [K15582]
* DQQ01_06295: peptide ABC transporter ATP-binding protein [K15583]
* DQQ01_06300: oligopeptide ABC transporter ATP-binding protein OppF [K10823]
* DQQ01_12395: ABC transporter substrate-binding protein [K02035]
* DQQ01_12470: ABC transporter substrate-binding protein [K02035]
* DQQ01_12390: ABC transporter permease [K02033]
* DQQ01_12480: nickel ABC transporter permease subunit NikB [K02033]
* DQQ01_13070: ABC transporter permease [K02033]
* DQQ01_12385: ABC transporter permease [K02034]
* nikC (DQQ01_12475): nickel ABC transporter permease subunit NikC [K02034]
* DQQ01_13065: ABC transporter permease [K02034]
* DQQ01_12465: ABC transporter ATP-binding protein [K02031]
* DQQ01_12460: ABC transporter ATP-binding protein [K02032]
* DQQ01_10675: protein translocase subunit SecDF [K12257]
* secE (DQQ01_15345): preprotein translocase subunit SecE [K03073]
* secG (DQQ01_06260): preprotein translocase subunit SecG [K03075]
* DQQ01_02650: preprotein translocase subunit SecY [K03076]
* yajC (DQQ01_06340): preprotein translocase subunit YajC [K03210]
* DQQ01_03745: preprotein translocase subunit SecA [K03070; EC 7.4.2.8]
* DQQ01_08430: signal recognition particle-docking protein FtsY [K03110]
* DQQ01_09845: signal recognition particle protein [K03106; EC 3.6.5.4]
* spo0A (DQQ01_06070): sporulation transcription factor Spo0A [K07699]
* DQQ01_15365: hypothetical protein [K07699]
* DQQ01_06435: sensor histidine kinase [K20487; EC 2.7.13.3]
* DQQ01_06880: sensor histidine kinase [K20487; EC 2.7.13.3]
* DQQ01_07055: sensor histidine kinase [K20487; EC 2.7.13.3]
* DQQ01_06440: DNA-binding response regulator [K20488]
* DQQ01_06875: DNA-binding response regulator [K20488]
* DQQ01_07050: DNA-binding response regulator [K20488]
